Sulfur metabolism in Photobacterium phosphoreum
Subsystem of Photobacterium_phosphoreum_S17_bc13__testmultiplegenomes.RAST.fbamodel (TheMEMOLab/SalmonMicrobialGenomeAtlas_SMGA), a genome-scale metabolic model of Photobacterium phosphoreum. It holds 3 reactions and 8 genes.
The model file names no subsystems; reactions are grouped by the subsystem or pathway that their identifiers have in BiGG, VMH, KEGG or MetaCyc, so a group may be only a fragment of its pathway.

reaction | equation | compartment | EC | gene rule | PMID
rxn01416_c0: thiosulfate:cyanide sulfurtranserase | HCN + H2S2O3 <=> H+ + Sulfite + Thiocyanate | cytosol_0 | 2.8.1.1 | (Photobacterium_phosphoreum_S17_bc13__testmultiplegenomes.RAST.CDS.991 or Photobacterium_phosphoreum_S17_bc13__testmultiplegenomes.RAST.CDS.301) or Photobacterium_phosphoreum_S17_bc13__testmultiplegenomes.RAST.CDS.1927 | -
rxn00623_c0: hydrogen-sulfide:NADP+ oxidoreductase | 3 NADPH + 3 H+ + Sulfite => 3 H2O + 3 NADP + H2S | cytosol_0 | 1.8.1.2, 1.8.2.2 | Photobacterium_phosphoreum_S17_bc13__testmultiplegenomes.RAST.CDS.2319 and (Photobacterium_phosphoreum_S17_bc13__testmultiplegenomes.RAST.CDS.2320 or Photobacterium_phosphoreum_S17_bc13__testmultiplegenomes.RAST.CDS.2321) | -
rxn05239_c0: adenosine 3 5 bisphosphate sulfite oxidized thioredoxin oxidoreductase 3 phosphoadenosine 5 phosphosulfate forming | 3-phosphoadenylylsulfate + trdrd => Adenosine 3-5-bisphosphate + H+ + Sulfite + trdox | cytosol_0 | 1.8.4.8 | Photobacterium_phosphoreum_S17_bc13__testmultiplegenomes.RAST.CDS.2322 or Photobacterium_phosphoreum_S17_bc13__testmultiplegenomes.RAST.CDS.1974 | -

Genes: Photobacterium_phosphoreum_S17_bc13__testmultiplegenomes.RAST.CDS.2319, Photobacterium_phosphoreum_S17_bc13__testmultiplegenomes.RAST.CDS.2320, Photobacterium_phosphoreum_S17_bc13__testmultiplegenomes.RAST.CDS.2321, Photobacterium_phosphoreum_S17_bc13__testmultiplegenomes.RAST.CDS.991, Photobacterium_phosphoreum_S17_bc13__testmultiplegenomes.RAST.CDS.301, Photobacterium_phosphoreum_S17_bc13__testmultiplegenomes.RAST.CDS.1927, Photobacterium_phosphoreum_S17_bc13__testmultiplegenomes.RAST.CDS.2322, Photobacterium_phosphoreum_S17_bc13__testmultiplegenomes.RAST.CDS.1974